Secondary Metabolites: Shikimate Pathway (SMP0456562)

Organism: Tatumella ptyseos ATCC 33301
Category: Metabolite Pathway / Metabolic
Propagated by homology from SMP0001001

Summary:
The biosynthesis of shikimate starts with D-Erythrose-4-phosphate getting transformed into 3-deoxy-D-arabino-heptulosonate-7-phosphate through a phospho-2-dehydro-3-deoxyheptonate aldolase. This is followed by a 3-dehydroquinate synthase converting the 3-deoxy-D-arabino-heptulosonate-7-phosphate into a 3-dehydroquinate which in turn is conveted to 3-dehydroshikimate through a 3-dehydroquinate dehydratase. A this point 3-dehydroshikimate can be turned into Shikimic acid through 2 different reactions involving an NADPH driven Quinate/shikimate dehydrogenase or a NADPH driven shikimate dehydrogenase 2. Shikimate can also be transported through a shikimate:H+ symporter.

Proteins:
Transport protein; Phospho-2-dehydro-3-deoxyheptonate aldolase; Glycerol-3-phosphate transporter; Shikimate dehydrogenase (NADP(+))

Genes in the diagram:
GTPT_1092, GTPT_2824, GTPT_2386, ugpC, yfbQ, aroE

Compounds and other labels in the diagram:
3-Dehydroquinate; 3-dehydroshikimate; 3-deoxy-D-arabino-heptulosonate-7-phosphate; D-Erythrose 4-phosphate; Hydrogen Ion; NADP; NADPH; Phosphate; Phosphoenolpyruvic acid; Shikimic acid; Water